One subsystem of EMBL GEMs Sphingomonas mucosissima DSM 17494, a genome-scale metabolic model of Sphingomonas mucosissima DSM 17494: 7 reactions and 3 genes.
The model file names no subsystems; reactions are grouped by the subsystem or pathway that their identifiers have in BiGG, VMH, KEGG or MetaCyc, so a group may be only a fragment of its pathway.

- H2O + NAD+ + Propanal -> 2 H+ + NADH + Propionate (n-C3:0) in the cytosol. Aldehyde dehydrogenase  propanal  NAD, encoded by WP_088333260.1.
- H2O + NAD+ + Aminoacetaldehyde -> Glycine + H+ + NADH in the cytosol. Aldehyde dehydrogenase  aminoacetaldehyde  NAD, encoded by WP_088333260.1.
- H2O + NAD+ + Hexanal -> 2 H+ + Hexanoate (n-C6:0) + NADH in the cytosol. Aldehyde dehydrogenase  hexanal  NAD (EC 1.2.1.3, 1.2.1.36, 1.2.1.48), encoded by WP_088333260.1.
- 2 Glyoxylate + H+ -> CO2 + 2 Hydroxy 3 oxopropanoate in the cytosol. Glyoxalate carboligase (EC 4.1.1.47), no gene assigned.
- (R)-Glycerate + NAD+ <-> H+ + NADH + 2 Hydroxy 3 oxopropanoate in the cytosol. 2 hydroxy 3 oxopropionate reductase  NAD (EC 1.1.1, 1.1.1.60), encoded by WP_088331217.1.
- ATP + 2-Inosose -> ADP + Dihydroxyacetone phosphate + 2 H+ + Malonate semialdehyde in the cytosol. Inositol catabolic reactions  lumped, no gene assigned.
- 2 H2O + Dextrin -> 2 D-Glucose in the cytosol. Maltodextrin glucosidase  dextrin, encoded by WP_088333551.1.

Genes: WP_088333260.1, WP_088331217.1, WP_088333551.1

Subsystem: Carbohydrates and related molecules